One subsystem of KBase model GCF_000350305.1, a genome-scale metabolic model of Thermoplasmatales archaeon BRNA1: 19 reactions and 8 genes.
The model file names no subsystems; reactions are grouped by the subsystem or pathway that their identifiers have in BiGG, VMH, KEGG or MetaCyc, so a group may be only a fragment of its pathway.

- H2O [cytosol] + ATP [cytosol] + Pb [cytosol] -> ADP [cytosol] + Phosphate [cytosol] + H+ [cytosol] + Pb [extracellular space]. Lead (Pb+2) ABC transporter, encoded by TALC_RS06605 and TALC_RS01490 and TALC_RS03495.
- NH3 [extracellular space] <-> NH3 [cytosol]. Ammonia transport via diffusion, encoded by TALC_RS04755.
- H2O [cytosol] + ATP [cytosol] + 2 Citrate [extracellular space] + fe3 [extracellular space] -> ADP [cytosol] + Phosphate [cytosol] + H+ [cytosol] + 2 Citrate [cytosol] + fe3 [cytosol]. iron (III) dicitrate transport via ABC system, encoded by TALC_RS04285.
- H2O [cytosol] + ATP [cytosol] + Vitamin B12r [extracellular space] -> ADP [cytosol] + Phosphate [cytosol] + H+ [cytosol] + Vitamin B12r [cytosol]. ATP phosphohydrolase (vitamin B12-importing) (EC 3.6.3.33), encoded by TALC_RS05670.
- H2O [cytosol] + ATP [cytosol] + Mg [extracellular space] -> ADP [cytosol] + Phosphate [cytosol] + H+ [cytosol] + Mg [cytosol]. Mg2+-importing ATPase (EC 3.6.3.2, 7.2.2.m), no gene assigned.
- L-Alanine [extracellular space] + Na+ [extracellular space] <-> L-Alanine [cytosol] + Na+ [cytosol]. Alanine-Sodium symporter, encoded by TALC_RS04525.
- H2O [cytosol] + ATP [cytosol] + Fe(III)dicitrate [extracellular space] -> ADP [cytosol] + Phosphate [cytosol] + H+ [cytosol] + Fe(III)dicitrate [cytosol]. Fe(III)dicitrate-ABC transport (EC 3.6.3.34, 7.2.2.r), encoded by TALC_RS04285.
- H+ [extracellular space] + HYXN [extracellular space] <-> H+ [cytosol] + HYXN [cytosol]. Hypoxanthine ion-coupled transport, encoded by TALC_RS03590.
- O2 [extracellular space] <-> O2 [cytosol]. O2 transport via diffusion, no gene assigned.
- H2O [cytosol] + ATP [cytosol] + Vitamin B12 [extracellular space] -> ADP [cytosol] + Phosphate [cytosol] + H+ [cytosol] + Vitamin B12 [cytosol]. Vitamin ABC transport, encoded by TALC_RS05670.
- CO2 [extracellular space] <-> CO2 [cytosol]. CO2 transporter via diffusion, no gene assigned.
- Co2+ [extracellular space] -> Co2+ [cytosol]. cobalt transport in/out via permease (no H+), no gene assigned.
- Zn2+ [extracellular space] + H+ [cytosol] + K+ [cytosol] -> Zn2+ [cytosol] + H+ [extracellular space] + K+ [extracellular space]. ZN2t4, no gene assigned.
- Cl- [extracellular space] -> Cl- [cytosol]. chlorideion transport out via diffusion, no gene assigned.
- N2 [cytosol] -> N2 [extracellular space]. Nitrogen exchange, diffusion, no gene assigned.
- 2 Phosphate [extracellular space] + D-glucose-6-phosphate [cytosol] -> 2 Phosphate [cytosol] + D-glucose-6-phosphate [extracellular space]. Glucose-6-phosphate transport via phosphate antiport, no gene assigned.
- 0.5 O2 [cytosol] + 2.5 H+ [cytosol] + Ubiquinol-8 [cytosol] -> H2O [cytosol] + 2.5 H+ [extracellular space] + Ubiquinone-8 [cytosol]. cytochrome oxidase bo3 (ubiquinol-8: 2.5 protons), no gene assigned.
- H2O [cytosol] + ATP [cytosol] + Cu2+ [extracellular space] -> ADP [cytosol] + Phosphate [cytosol] + Cu2+ [cytosol] + H+ [cytosol]. Copper transport via ABC system, encoded by TALC_RS06605 and TALC_RS01490 and TALC_RS03495.
- H2O [cytosol] + ATP [cytosol] + Cu2+ [cytosol] -> ADP [cytosol] + Phosphate [cytosol] + Cu2+ [extracellular space] + H+ [cytosol]. Copper-transporting ATPase (EC 3.6.3.-, 3.6.3.4, 3.A.3.-.-), encoded by TALC_RS06605 and TALC_RS01490 and TALC_RS03495.

Subsystem: Transport